ADP-L-glycero-beta-D-manno-heptose biosynthesis in Rhizobacter koreensis

Class: Nucleotide-sugar biosynthesis. Proteins placed by automatic annotation (unreviewed entries).

Sub-pathway: ADP-L-glycero-beta-D-manno-heptose from D-glycero-beta-D-manno-heptose 7-phosphate
Step 4 of 4: ADP-glyceromanno-heptose 6-epimerase (EC 5.1.3.20). Genes: rfaD (HQN59_15170, A0A7Y6NPS0)
  ADP-D-glycero-beta-D-manno-heptose = ADP-L-glycero-beta-D-manno-heptose [RHEA:17577]
